L-methionine biosynthesis via salvage pathway in Vibrio halioticoli NBRC 102217

Class: Amino-acid biosynthesis. Proteins placed by automatic annotation (unreviewed entries).

Sub-pathway: S-methyl-5-thio-alpha-D-ribose 1-phosphate from S-methyl-5'-thioadenosine (hydrolase route)
Step 1 of 2: adenosylhomocysteine nucleosidase (EC 3.2.2.9); methylthioadenosine nucleosidase (EC 3.2.2.16). Genes: mtnN (VHA01S_060_00130, V5F5R3)
  S-methyl-5'-thioadenosine + H2O = 5-(methylsulfanyl)-D-ribose + adenine [RHEA:13617]
  5'-deoxyadenosine + H2O = 5-deoxy-D-ribose + adenine [RHEA:29859]
  S-adenosyl-L-homocysteine + H2O = S-(5-deoxy-D-ribos-5-yl)-L-homocysteine + adenine [RHEA:17805]
